Carbohydrate metabolism > oxidative pentose phosphate pathway > non-oxidative phase > ribulose-phosphate 3-epimerase
Triticum aestivum, MapMan bin assignment (PLAZA 5.0)

Identifier: 3.9.2.2
Parent bin: Carbohydrate metabolism > oxidative pentose phosphate pathway > non-oxidative phase

Genes assigned to this bin (3):
- LOC123104304 (ribulose-phosphate 3-epimerase, cytoplasmic isoform)
- LOC123112560 (ribulose-phosphate 3-epimerase, cytoplasmic isoform)
- LOC123122059 (ribulose-phosphate 3-epimerase, cytoplasmic isoform)
